Pathway: Circadian rhythm - Apodemus sylvaticus (European woodmouse)
KEGG pathway asyl04710
Organism: Apodemus sylvaticus (European woodmouse) (Eukaryotes > Animals > Mammals > Rodents)
Projected from a reference pathway through KEGG orthologs, so not all of it need apply to this organism.
Class: Organismal Systems > Environmental adaptation

## Interactions and regulation (reference wiring, genes placed by orthology)
Rora/Rorb/Rorc is linked to Nfil3, Bmal1 and Cry1/Cry2 (relation type not given).
Creb1 is linked to Per1/Per2/Per3 (relation type not given).
Nr1d1/Nr1d2 is linked to Nfil3, Bmal1 and Cry1/Cry2 (relation type not given).
Nfil3 is linked to Rora/Rorb/Rorc, Nr1d1/Nr1d2 and Per1/Per2/Per3 (relation type not given).
Bhlhe40/Bhlhe41 is linked to Bmal1 (relation type not given).
Dbp is linked to Rora/Rorb/Rorc, Nr1d1/Nr1d2 and Per1/Per2/Per3 (relation type not given).
The complex of Cry1/Cry2 + Per2 + Csnk1d is linked to the complex of Bmal1 + Clock/Npas2 (relation type not given).
The complex of Bmal1 + Clock/Npas2 is linked to Cry1/Cry2, Per1/Per2/Per3, Bhlhe40/Bhlhe41, Dbp and Nr1d1/Nr1d2 (relation type not given).
Csnk1d is linked to Per1/Per2/Per3 (relation type not given).
The complex of Rbx1 group (Rbx1, Cul1, Skp1, 127664965 [RBX1]) + Btrc/Fbxw11 is linked to Per1/Per2/Per3 (relation type not given).
The complex of Rbx1 group + 127664745 [FBXL21] is linked to Cry1/Cry2 (relation type not given).
127664745 [FBXL21] is linked to Fbxl3 (relation type not given).
The complex of Rbx1 group + Fbxl3 is linked to Cry1/Cry2 (relation type not given).
Prkaa1 group (Prkaa1, Prkaa2, Prkab1, Prkab2, Prkag1, Prkag2, Prkag3) is linked to Cry1/Cry2 (relation type not given).

## Genes
Clock (127696497): (RefSeq) circadian locomoter output cycles protein kaput isoform X1 [K02223; EC 2.3.1.48]
Cry1 (127671010): cryptochrome [K02295]
Cry2 (127685635): cryptochrome [K02295]
Bmal1 (127697736): aryl hydrocarbon receptor nuclear translocator-like protein 1 [K02296]
Per2 (127692383): period circadian protein 2 [K02633]
Skp1 (127695305): (RefSeq) S-phase kinase-associated protein 1 [K03094]
Cul1 (127678562): cullin 1 [K03347]
Btrc (127686836): (RefSeq) F-box/WD repeat-containing protein 1A isoform X1 [K03362]
Fbxw11 (127693800): (RefSeq) F-box/WD repeat-containing protein 11 isoform X1 [K03362]
Nr1d1 (127693461): nuclear receptor subfamily 1 group D member 1 [K03728]
Bhlhe40 (127679013): class B basic helix-loop-helix protein 2 [K03729]
Bhlhe41 (127679406): class B basic helix-loop-helix protein 3 [K03730]
127664965: E3 ubiquitin-protein ligase RBX1 [K03868; EC 2.3.2.32]
Rbx1 (127667888): E3 ubiquitin-protein ligase RBX1 [K03868; EC 2.3.2.32]
Creb1 (127693011): cyclic AMP-responsive element-binding protein 1 [K05870]
Prkaa1 (127666600): 5'-AMP-activated protein kinase, catalytic alpha subunit [K07198; EC 2.7.11.31]
Prkaa2 (127681012): 5'-AMP-activated protein kinase, catalytic alpha subunit [K07198; EC 2.7.11.31]
Prkab1 (127672604): 5'-AMP-activated protein kinase, regulatory beta subunit [K07199]
Prkab2 (127682918): 5'-AMP-activated protein kinase, regulatory beta subunit [K07199]
Prkag1 (127667267): 5'-AMP-activated protein kinase, regulatory gamma subunit [K07200]
Prkag2 (127678200): 5'-AMP-activated protein kinase, regulatory gamma subunit [K07200]
Prkag3 (127692918): 5'-AMP-activated protein kinase, regulatory gamma subunit [K07200]
Nr1d2 (127690887): nuclear receptor subfamily 1 group D member 2 [K08531]
Rora (127688865): RAR-related orphan receptor alpha [K08532]
Rorb (127677778): RAR-related orphan receptor beta [K08533]
Rorc (127683029): RAR-related orphan receptor gamma [K08534]
Csnk1d (127694331): (RefSeq) casein kinase I isoform X1 [K08959; EC 2.7.11.1]
Npas2 (127692716): neuronal PAS domain-containing protein 2 [K09026]
Dbp (127668997): albumin D box-binding protein [K09056]
Nfil3 (127664991): nuclear factor, interleukin 3 regulated [K09059]
Fbxl3 (127691193): F-box and leucine-rich repeat protein 3 [K10269]
127664745: F-box and leucine-rich repeat protein 21 [K10287]
Per1 (127693827): period circadian protein 1 [K21944]
Per3 (127681703): period circadian protein 3 [K21945]
